IMP biosynthesis via de novo pathway in Natrinema salifodinae

Class: Purine metabolism. Proteins placed by automatic annotation (unreviewed entries).

Sub-pathway: 5-amino-1-(5-phospho-D-ribosyl)imidazole from N(2)-formyl-N(1)-(5-phospho-D-ribosyl)glycinamide
Step 1 of 2: phosphoribosylformylglycinamidine synthase (EC 6.3.5.3). Genes: purL (SAMN05216285_1157, A0A1I0MYP8), purS (SAMN05216285_1935, A0A1I0NN14)
  N(2)-formyl-N(1)-(5-phospho-beta-D-ribosyl)glycinamide + L-glutamine + ATP + H2O = 2-formamido-N(1)-(5-O-phospho-beta-D-ribosyl)acetamidine + L-glutamate + ADP + phosphate + H(+) [RHEA:17129]
Step 1 of 2: phosphoribosylformylglycinamidine synthase (EC 6.3.5.3); glutaminase (EC 3.5.1.2). Genes: purQ (SAMN05216285_1936, A0A1I0NPX4)
  N(2)-formyl-N(1)-(5-phospho-beta-D-ribosyl)glycinamide + L-glutamine + ATP + H2O = 2-formamido-N(1)-(5-O-phospho-beta-D-ribosyl)acetamidine + L-glutamate + ADP + phosphate + H(+) [RHEA:17129]
  L-glutamine + H2O = L-glutamate + NH4(+) [RHEA:15889]
Step 2 of 2: phosphoribosylformylglycinamidine cyclo-ligase (EC 6.3.3.1). Genes: purM (SAMN05216285_1195, A0A1I0N171)
  2-formamido-N(1)-(5-O-phospho-beta-D-ribosyl)acetamidine + ATP = 5-amino-1-(5-phospho-beta-D-ribosyl)imidazole + ADP + phosphate + H(+) [RHEA:23032]

Sub-pathway: 5-amino-1-(5-phospho-D-ribosyl)imidazole-4-carboxylate from 5-amino-1-(5-phospho-D-ribosyl)imidazole (N5-CAIR route)
Step 1 of 2: 5-(carboxyamino)imidazole ribonucleotide synthase (EC 6.3.4.18). Genes: purK (SAMN05216285_1564, A0A1I0NC62)
  5-amino-1-(5-phospho-beta-D-ribosyl)imidazole + hydrogencarbonate + ATP = 5-carboxyamino-1-(5-phospho-D-ribosyl)imidazole + ADP + phosphate + 2 H(+) [RHEA:19317]
Step 2 of 2: 5-(carboxyamino)imidazole ribonucleotide mutase (EC 5.4.99.18). Genes: purE (SAMN05216285_1563, A0A1I0NC51)
  5-carboxyamino-1-(5-phospho-D-ribosyl)imidazole + H(+) = 5-amino-1-(5-phospho-D-ribosyl)imidazole-4-carboxylate [RHEA:13193]

Sub-pathway: 5-amino-1-(5-phospho-D-ribosyl)imidazole-4-carboxamide from 5-amino-1-(5-phospho-D-ribosyl)imidazole-4-carboxylate
Step 1 of 2: phosphoribosylaminoimidazolesuccinocarboxamide synthase (EC 6.3.2.6). Genes: purC (SAMN05216285_1926, A0A1I0NMZ6)
  5-amino-1-(5-phospho-D-ribosyl)imidazole-4-carboxylate + L-aspartate + ATP = (2S)-2-[5-amino-1-(5-phospho-beta-D-ribosyl)imidazole-4-carboxamido]succinate + ADP + phosphate + 2 H(+) [RHEA:22628]
Step 2 of 2: adenylosuccinate lyase (EC 4.3.2.2). Genes: SAMN05216285_3147 (A0A1I0Q6D3)
  (2S)-2-[5-amino-1-(5-phospho-beta-D-ribosyl)imidazole-4-carboxamido]succinate = 5-amino-1-(5-phospho-beta-D-ribosyl)imidazole-4-carboxamide + fumarate [RHEA:23920]
  N(6)-(1,2-dicarboxyethyl)-AMP = fumarate + AMP [RHEA:16853]

Sub-pathway: IMP from 5-formamido-1-(5-phospho-D-ribosyl)imidazole-4-carboxamide
Step 1 of 1: IMP cyclohydrolase (EC 3.5.4.10). Genes: purO (SAMN05216285_3494, A0A1I0QFD1)
  IMP + H2O = 5-formamido-1-(5-phospho-D-ribosyl)imidazole-4-carboxamide [RHEA:18445]

Sub-pathway: N(1)-(5-phospho-D-ribosyl)glycinamide from 5-phospho-alpha-D-ribose 1-diphosphate
Step 1 of 2: amidophosphoribosyltransferase (EC 2.4.2.14). Genes: purF (SAMN05216285_0433, A0A1I0M3S2)
  5-phospho-beta-D-ribosylamine + L-glutamate + diphosphate = 5-phospho-alpha-D-ribose 1-diphosphate + L-glutamine + H2O [RHEA:14905]
Step 2 of 2: phosphoribosylamine--glycine ligase (EC 6.3.4.13). Genes: purD (SAMN05216285_1271, A0A1I0N4F5)
  5-phospho-beta-D-ribosylamine + glycine + ATP = N(1)-(5-phospho-beta-D-ribosyl)glycinamide + ADP + phosphate + H(+) [RHEA:17453]
